Organism: Oryza alta
Source: MapMan bin assignment (PLAZA 5.0)

Genes assigned to this bin (2):
- GWHGAZTO061736
- GWHGAZTO009417

MapMan bin: Redox homeostasis > glutathione-based redox regulation > glutathione degradation > oxoprolinase
Identifier: 10.3.2.2
Parent bin: Redox homeostasis > glutathione-based redox regulation > glutathione degradation
